Organism: Panicum virgatum
Source: PlantRegMap (part 3 of 13)

Genes with the motif in their promoter, continued:
Pavir.2KG461400, Pavir.2KG461600, Pavir.2KG462400, Pavir.2KG462700, Pavir.2KG464000, Pavir.2KG464100, Pavir.2KG464400, Pavir.2KG464600, Pavir.2KG465500, Pavir.2KG465600, Pavir.2KG466400, Pavir.2KG466500, Pavir.2KG467400, Pavir.2KG467700, Pavir.2KG468100, Pavir.2KG469100, Pavir.2KG469200, Pavir.2KG469500, Pavir.2KG471100, Pavir.2KG471600, Pavir.2KG472200, Pavir.2KG472300, Pavir.2KG472400, Pavir.2KG472700, Pavir.2KG473200,
Pavir.2KG473700, Pavir.2KG474700, Pavir.2KG475000, Pavir.2KG475300, Pavir.2KG475600, Pavir.2KG475700, Pavir.2KG476800, Pavir.2KG477200, Pavir.2KG478400, Pavir.2KG479000, Pavir.2KG479400, Pavir.2KG479500, Pavir.2KG480000, Pavir.2KG481100, Pavir.2KG481800, Pavir.2KG482200, Pavir.2KG483000, Pavir.2KG483800, Pavir.2KG485200, Pavir.2KG485700, Pavir.2KG486400, Pavir.2KG487900, Pavir.2KG488100, Pavir.2KG488300, Pavir.2KG488400,
Pavir.2KG488700, Pavir.2KG489000, Pavir.2KG489100, Pavir.2KG489400, Pavir.2KG489500, Pavir.2KG489600, Pavir.2KG490000, Pavir.2KG490100, Pavir.2KG491100, Pavir.2KG491300, Pavir.2KG491400, Pavir.2KG491700, Pavir.2KG491800, Pavir.2KG492200, Pavir.2KG492400, Pavir.2KG492500, Pavir.2KG492600, Pavir.2KG494400, Pavir.2KG494500, Pavir.2KG495300, Pavir.2KG495400, Pavir.2KG495500, Pavir.2KG495700, Pavir.2KG496000, Pavir.2KG496300,
Pavir.2KG497100, Pavir.2KG497500, Pavir.2KG497700, Pavir.2KG498800, Pavir.2KG499100, Pavir.2KG500300, Pavir.2KG500400, Pavir.2KG501000, Pavir.2KG501100, Pavir.2KG501700, Pavir.2KG502200, Pavir.2KG502300, Pavir.2KG502600, Pavir.2KG504000, Pavir.2KG504300, Pavir.2KG504900, Pavir.2KG505300, Pavir.2KG505400, Pavir.2KG505700, Pavir.2KG506500, Pavir.2KG506700, Pavir.2KG507000, Pavir.2KG507600, Pavir.2KG508400, Pavir.2KG508500,
Pavir.2KG508900, Pavir.2KG509800, Pavir.2KG510000, Pavir.2KG511500, Pavir.2KG511700, Pavir.2KG512000, Pavir.2KG513400, Pavir.2KG513800, Pavir.2KG515100, Pavir.2KG515400, Pavir.2KG515700, Pavir.2KG516000, Pavir.2KG516200, Pavir.2KG516600, Pavir.2KG517000, Pavir.2KG517300, Pavir.2KG518700, Pavir.2KG518800, Pavir.2KG518900, Pavir.2KG519000, Pavir.2KG519100, Pavir.2KG521600, Pavir.2KG522100, Pavir.2KG523100, Pavir.2KG523700,
Pavir.2KG523800, Pavir.2KG523900, Pavir.2KG524100, Pavir.2KG524200, Pavir.2KG524300, Pavir.2KG524400, Pavir.2KG525300, Pavir.2KG526900, Pavir.2KG527000, Pavir.2KG527200, Pavir.2KG527900, Pavir.2KG528800, Pavir.2KG529100, Pavir.2KG529300, Pavir.2KG530200, Pavir.2KG530500, Pavir.2KG530600, Pavir.2KG531300, Pavir.2KG532100, Pavir.2KG532300, Pavir.2KG533000, Pavir.2KG534100, Pavir.2KG534200, Pavir.2KG534600, Pavir.2KG534700,
Pavir.2KG534800, Pavir.2KG535600, Pavir.2KG537200, Pavir.2KG537800, Pavir.2KG538800, Pavir.2KG538900, Pavir.2KG539800, Pavir.2KG540300, Pavir.2KG541300, Pavir.2KG541400, Pavir.2KG541500, Pavir.2KG541700, Pavir.2KG542400, Pavir.2KG542800, Pavir.2KG543400, Pavir.2KG543500, Pavir.2KG543600, Pavir.2KG543700, Pavir.2KG544100, Pavir.2KG544300, Pavir.2KG545500, Pavir.2KG545800, Pavir.2KG545900, Pavir.2KG546300, Pavir.2KG546800,
Pavir.2KG547500, Pavir.2KG549300, Pavir.2KG549400, Pavir.2KG550000, Pavir.2KG550300, Pavir.2KG550700, Pavir.2KG551500, Pavir.2KG552100, Pavir.2KG552200, Pavir.2KG552600, Pavir.2KG552700, Pavir.2KG553100, Pavir.2KG553200, Pavir.2KG553300, Pavir.2KG554400, Pavir.2KG554600, Pavir.2KG555600, Pavir.2KG557100, Pavir.2KG557200, Pavir.2KG557600, Pavir.2KG558100, Pavir.2KG558300, Pavir.2KG558400, Pavir.2KG559000, Pavir.2KG559100,
Pavir.2KG559200, Pavir.2KG559300, Pavir.2KG559600, Pavir.2KG559800, Pavir.2KG560100, Pavir.2KG560200, Pavir.2KG560600, Pavir.2KG560700, Pavir.2KG561200, Pavir.2KG561700, Pavir.2KG563000, Pavir.2KG563100, Pavir.2KG563300, Pavir.2KG566000, Pavir.2KG566100, Pavir.2KG566900, Pavir.2KG568300, Pavir.2KG568600, Pavir.2KG568800, Pavir.2KG569100, Pavir.2KG569500, Pavir.2KG570100, Pavir.2KG570300, Pavir.2KG570400, Pavir.2KG570500,
Pavir.2KG570900, Pavir.2KG571600, Pavir.2KG571700, Pavir.2KG571900, Pavir.2KG572200, Pavir.2KG572500, Pavir.2KG572900, Pavir.2KG574000, Pavir.2KG574200, Pavir.2KG574300, Pavir.2KG574500, Pavir.2KG574600, Pavir.2KG574900, Pavir.2KG575000, Pavir.2KG575100, Pavir.2KG575200, Pavir.2KG575800, Pavir.2KG576400, Pavir.2KG576700, Pavir.2KG576900, Pavir.2KG578200, Pavir.2KG578900, Pavir.2KG579700, Pavir.2KG579900, Pavir.2KG580000,
Pavir.2KG580300, Pavir.2KG580400, Pavir.2KG580900, Pavir.2KG581700, Pavir.2KG581900, Pavir.2KG582100, Pavir.2KG582900, Pavir.2KG583900, Pavir.2KG584200, Pavir.2KG584600, Pavir.2KG585000, Pavir.2KG585900, Pavir.2KG586000, Pavir.2KG587600, Pavir.2KG587800, Pavir.2KG589600, Pavir.2KG591000, Pavir.2KG591300, Pavir.2KG592000, Pavir.2KG592100, Pavir.2KG592300, Pavir.2KG592500, Pavir.2KG592900, Pavir.2KG593900, Pavir.2KG594300,
Pavir.2KG594600, Pavir.2KG595000, Pavir.2KG595400, Pavir.2KG595600, Pavir.2KG596500, Pavir.2NG001400, Pavir.2NG001500, Pavir.2NG001700, Pavir.2NG001900, Pavir.2NG002000, Pavir.2NG002300, Pavir.2NG002800, Pavir.2NG003100, Pavir.2NG003200, Pavir.2NG003600, Pavir.2NG004000, Pavir.2NG004300, Pavir.2NG004400, Pavir.2NG005100, Pavir.2NG005200, Pavir.2NG006600, Pavir.2NG006800, Pavir.2NG007900, Pavir.2NG008300, Pavir.2NG008800,
Pavir.2NG010000, Pavir.2NG010100, Pavir.2NG010200, Pavir.2NG010800, Pavir.2NG011100, Pavir.2NG011200, Pavir.2NG011300, Pavir.2NG011400, Pavir.2NG011700, Pavir.2NG013200, Pavir.2NG014700, Pavir.2NG016500, Pavir.2NG016800, Pavir.2NG017100, Pavir.2NG017300, Pavir.2NG018100, Pavir.2NG018400, Pavir.2NG019300, Pavir.2NG020200, Pavir.2NG020600, Pavir.2NG020800, Pavir.2NG020900, Pavir.2NG021100, Pavir.2NG022600, Pavir.2NG023000,
Pavir.2NG024100, Pavir.2NG024200, Pavir.2NG026500, Pavir.2NG026800, Pavir.2NG026900, Pavir.2NG027000, Pavir.2NG027100, Pavir.2NG028600, Pavir.2NG028700, Pavir.2NG029600, Pavir.2NG029700, Pavir.2NG030200, Pavir.2NG031400, Pavir.2NG031600, Pavir.2NG031800, Pavir.2NG032500, Pavir.2NG032800, Pavir.2NG032900, Pavir.2NG033100, Pavir.2NG033400, Pavir.2NG033500, Pavir.2NG033600, Pavir.2NG033700, Pavir.2NG034100, Pavir.2NG034500,
Pavir.2NG034600, Pavir.2NG034700, Pavir.2NG036600, Pavir.2NG036700, Pavir.2NG036800, Pavir.2NG037000, Pavir.2NG037500, Pavir.2NG039000, Pavir.2NG039100, Pavir.2NG039300, Pavir.2NG040400, Pavir.2NG040500, Pavir.2NG041500, Pavir.2NG041700, Pavir.2NG042000, Pavir.2NG042600, Pavir.2NG042800, Pavir.2NG042900, Pavir.2NG043000, Pavir.2NG043400, Pavir.2NG043900, Pavir.2NG044400, Pavir.2NG044600, Pavir.2NG044700, Pavir.2NG044800,
Pavir.2NG044900, Pavir.2NG045300, Pavir.2NG045700, Pavir.2NG045800, Pavir.2NG045900, Pavir.2NG046100, Pavir.2NG047100, Pavir.2NG048300, Pavir.2NG048500, Pavir.2NG049000, Pavir.2NG049100, Pavir.2NG050700, Pavir.2NG051700, Pavir.2NG052400, Pavir.2NG052800, Pavir.2NG053200, Pavir.2NG054200, Pavir.2NG054300, Pavir.2NG054400, Pavir.2NG054800, Pavir.2NG054900, Pavir.2NG055000, Pavir.2NG055200, Pavir.2NG057000, Pavir.2NG058000,
Pavir.2NG058200, Pavir.2NG059800, Pavir.2NG060000, Pavir.2NG060800, Pavir.2NG061200, Pavir.2NG061300, Pavir.2NG061600, Pavir.2NG062600, Pavir.2NG062800, Pavir.2NG062900, Pavir.2NG063000, Pavir.2NG063700, Pavir.2NG064500, Pavir.2NG064600, Pavir.2NG064700, Pavir.2NG065100, Pavir.2NG065300, Pavir.2NG065400, Pavir.2NG065600, Pavir.2NG066400, Pavir.2NG066800, Pavir.2NG067100, Pavir.2NG067500, Pavir.2NG067600, Pavir.2NG068500,
Pavir.2NG068700, Pavir.2NG069000, Pavir.2NG069200, Pavir.2NG069300, Pavir.2NG069900, Pavir.2NG070500, Pavir.2NG070700, Pavir.2NG070900, Pavir.2NG071900, Pavir.2NG072300, Pavir.2NG073100, Pavir.2NG073300, Pavir.2NG073500, Pavir.2NG073600, Pavir.2NG073900, Pavir.2NG074000, Pavir.2NG074100, Pavir.2NG074400, Pavir.2NG074600, Pavir.2NG074800, Pavir.2NG074900, Pavir.2NG075000, Pavir.2NG075100, Pavir.2NG075300, Pavir.2NG075400,
Pavir.2NG075900, Pavir.2NG076200, Pavir.2NG076300, Pavir.2NG076400, Pavir.2NG076600, Pavir.2NG076700, Pavir.2NG077100, Pavir.2NG077200, Pavir.2NG077300, Pavir.2NG077600, Pavir.2NG078000, Pavir.2NG078200, Pavir.2NG079000, Pavir.2NG080500, Pavir.2NG081400, Pavir.2NG081900, Pavir.2NG083500, Pavir.2NG083600, Pavir.2NG083900, Pavir.2NG084300, Pavir.2NG084400, Pavir.2NG085700, Pavir.2NG086000, Pavir.2NG086300, Pavir.2NG087400,
Pavir.2NG087900, Pavir.2NG088500, Pavir.2NG089800, Pavir.2NG090400, Pavir.2NG090600, Pavir.2NG090800, Pavir.2NG091700, Pavir.2NG092700, Pavir.2NG092800, Pavir.2NG092900, Pavir.2NG093400, Pavir.2NG093700, Pavir.2NG093800, Pavir.2NG094400, Pavir.2NG094900, Pavir.2NG095700, Pavir.2NG096300, Pavir.2NG097800, Pavir.2NG098400, Pavir.2NG099000, Pavir.2NG099500, Pavir.2NG100400, Pavir.2NG100700, Pavir.2NG100800, Pavir.2NG101700,
Pavir.2NG103200, Pavir.2NG103400, Pavir.2NG103700, Pavir.2NG103800, Pavir.2NG104600, Pavir.2NG104900, Pavir.2NG105900, Pavir.2NG106000, Pavir.2NG106100, Pavir.2NG106200, Pavir.2NG106500, Pavir.2NG106600, Pavir.2NG107100, Pavir.2NG107600, Pavir.2NG107700, Pavir.2NG107800, Pavir.2NG108100, Pavir.2NG108700, Pavir.2NG109400, Pavir.2NG109500, Pavir.2NG109800, Pavir.2NG110900, Pavir.2NG111300, Pavir.2NG111700, Pavir.2NG112400,
Pavir.2NG112700, Pavir.2NG113600, Pavir.2NG114400, Pavir.2NG114600, Pavir.2NG114800, Pavir.2NG115800, Pavir.2NG116000, Pavir.2NG116500, Pavir.2NG117200, Pavir.2NG117400, Pavir.2NG118100, Pavir.2NG118300, Pavir.2NG118500, Pavir.2NG118600, Pavir.2NG119600, Pavir.2NG121900, Pavir.2NG122100, Pavir.2NG122400, Pavir.2NG122500, Pavir.2NG123600, Pavir.2NG124000, Pavir.2NG124100, Pavir.2NG125300, Pavir.2NG125500, Pavir.2NG125800,
Pavir.2NG126100, Pavir.2NG126700, Pavir.2NG128100, Pavir.2NG128900, Pavir.2NG129400, Pavir.2NG130700, Pavir.2NG130900, Pavir.2NG131200, Pavir.2NG132100, Pavir.2NG132200, Pavir.2NG132300, Pavir.2NG134400, Pavir.2NG135400, Pavir.2NG135500, Pavir.2NG136400, Pavir.2NG136800, Pavir.2NG137200, Pavir.2NG137500, Pavir.2NG137700, Pavir.2NG137900, Pavir.2NG138600, Pavir.2NG138700, Pavir.2NG138800, Pavir.2NG139700, Pavir.2NG140900,
Pavir.2NG141500, Pavir.2NG141800, Pavir.2NG142300, Pavir.2NG142600, Pavir.2NG143400, Pavir.2NG144600, Pavir.2NG144700, Pavir.2NG145500, Pavir.2NG148100, Pavir.2NG148500, Pavir.2NG148600, Pavir.2NG149100, Pavir.2NG149200, Pavir.2NG149500, Pavir.2NG149900, Pavir.2NG150300, Pavir.2NG152800, Pavir.2NG153100, Pavir.2NG155800, Pavir.2NG157100, Pavir.2NG158000, Pavir.2NG158500, Pavir.2NG158700, Pavir.2NG159600, Pavir.2NG159700,
Pavir.2NG160300, Pavir.2NG161000, Pavir.2NG161300, Pavir.2NG164600, Pavir.2NG164800, Pavir.2NG165100, Pavir.2NG166400, Pavir.2NG166700, Pavir.2NG167500, Pavir.2NG168100, Pavir.2NG168500, Pavir.2NG169500, Pavir.2NG170200, Pavir.2NG170600, Pavir.2NG171600, Pavir.2NG172200, Pavir.2NG172300, Pavir.2NG172700, Pavir.2NG173100, Pavir.2NG173300, Pavir.2NG173800, Pavir.2NG175100, Pavir.2NG175200, Pavir.2NG175600, Pavir.2NG175700,
Pavir.2NG176500, Pavir.2NG177200, Pavir.2NG178000, Pavir.2NG178500, Pavir.2NG179100, Pavir.2NG179200, Pavir.2NG179900, Pavir.2NG181500, Pavir.2NG181600, Pavir.2NG182000, Pavir.2NG182100, Pavir.2NG182200, Pavir.2NG182400, Pavir.2NG183500, Pavir.2NG183600, Pavir.2NG183900, Pavir.2NG184500, Pavir.2NG184900, Pavir.2NG185100, Pavir.2NG185200, Pavir.2NG185500, Pavir.2NG185600, Pavir.2NG187300, Pavir.2NG188300, Pavir.2NG188600,
Pavir.2NG188900, Pavir.2NG189100, Pavir.2NG189700, Pavir.2NG191500, Pavir.2NG191600, Pavir.2NG191900, Pavir.2NG192000, Pavir.2NG192700, Pavir.2NG194100, Pavir.2NG194300, Pavir.2NG194800, Pavir.2NG195300, Pavir.2NG195700, Pavir.2NG196900, Pavir.2NG197400, Pavir.2NG197900, Pavir.2NG198200, Pavir.2NG198500, Pavir.2NG199200, Pavir.2NG199400, Pavir.2NG199500, Pavir.2NG200100, Pavir.2NG200300, Pavir.2NG200400, Pavir.2NG200800,
Pavir.2NG201500, Pavir.2NG201600, Pavir.2NG201700, Pavir.2NG202300, Pavir.2NG202600, Pavir.2NG202900, Pavir.2NG203000, Pavir.2NG203500, Pavir.2NG203700, Pavir.2NG204000, Pavir.2NG204400, Pavir.2NG204900, Pavir.2NG205000, Pavir.2NG205400, Pavir.2NG205700, Pavir.2NG207100, Pavir.2NG207400, Pavir.2NG208800, Pavir.2NG209000, Pavir.2NG209500, Pavir.2NG210200, Pavir.2NG210400, Pavir.2NG210600, Pavir.2NG210800, Pavir.2NG211300,
Pavir.2NG211400, Pavir.2NG211600, Pavir.2NG212900, Pavir.2NG213500, Pavir.2NG213600, Pavir.2NG213900, Pavir.2NG214900, Pavir.2NG215500, Pavir.2NG215600, Pavir.2NG216800, Pavir.2NG217100, Pavir.2NG217700, Pavir.2NG217900, Pavir.2NG218200, Pavir.2NG220000, Pavir.2NG221100, Pavir.2NG222900, Pavir.2NG223000, Pavir.2NG224100, Pavir.2NG224200, Pavir.2NG225100, Pavir.2NG225700, Pavir.2NG225900, Pavir.2NG227200, Pavir.2NG228400,
Pavir.2NG229500, Pavir.2NG230300, Pavir.2NG230400, Pavir.2NG231000, Pavir.2NG231600, Pavir.2NG232800, Pavir.2NG232900, Pavir.2NG233600, Pavir.2NG234800, Pavir.2NG235100, Pavir.2NG235300, Pavir.2NG235400, Pavir.2NG236400, Pavir.2NG237000, Pavir.2NG237100, Pavir.2NG238400, Pavir.2NG238700, Pavir.2NG239000, Pavir.2NG239200, Pavir.2NG239300, Pavir.2NG239900, Pavir.2NG240000, Pavir.2NG240100, Pavir.2NG240700, Pavir.2NG242100,
Pavir.2NG242600, Pavir.2NG242800, Pavir.2NG243100, Pavir.2NG243500, Pavir.2NG244100, Pavir.2NG244800, Pavir.2NG244900, Pavir.2NG245000, Pavir.2NG245300, Pavir.2NG245500, Pavir.2NG245700, Pavir.2NG245900, Pavir.2NG246300, Pavir.2NG246900, Pavir.2NG247300, Pavir.2NG248000, Pavir.2NG248800, Pavir.2NG249000, Pavir.2NG250200, Pavir.2NG251600, Pavir.2NG251900, Pavir.2NG252000, Pavir.2NG253300, Pavir.2NG253800, Pavir.2NG255500,
Pavir.2NG255600, Pavir.2NG255900, Pavir.2NG256000, Pavir.2NG256700, Pavir.2NG257600, Pavir.2NG258800, Pavir.2NG260100, Pavir.2NG260700, Pavir.2NG261400, Pavir.2NG261700, Pavir.2NG262000, Pavir.2NG262900, Pavir.2NG263300, Pavir.2NG263400, Pavir.2NG263800, Pavir.2NG264300, Pavir.2NG264600, Pavir.2NG264700, Pavir.2NG264800, Pavir.2NG265200, Pavir.2NG265900, Pavir.2NG266100, Pavir.2NG266800, Pavir.2NG266900, Pavir.2NG267600,
Pavir.2NG268000, Pavir.2NG268600, Pavir.2NG269200, Pavir.2NG269500, Pavir.2NG269800, Pavir.2NG269900, Pavir.2NG270400, Pavir.2NG270600, Pavir.2NG271300, Pavir.2NG271500, Pavir.2NG271700, Pavir.2NG272100, Pavir.2NG275000, Pavir.2NG275100, Pavir.2NG275300, Pavir.2NG275500, Pavir.2NG275600, Pavir.2NG275800, Pavir.2NG276100, Pavir.2NG276600, Pavir.2NG276800, Pavir.2NG277000, Pavir.2NG277400, Pavir.2NG278000, Pavir.2NG278300,
Pavir.2NG278400, Pavir.2NG278500, Pavir.2NG278800, Pavir.2NG280200, Pavir.2NG280500, Pavir.2NG280800, Pavir.2NG281000, Pavir.2NG281900, Pavir.2NG282100, Pavir.2NG282500, Pavir.2NG283700, Pavir.2NG283800, Pavir.2NG284000, Pavir.2NG284100, Pavir.2NG284400, Pavir.2NG285000, Pavir.2NG285800, Pavir.2NG285900, Pavir.2NG286600, Pavir.2NG286700, Pavir.2NG286800, Pavir.2NG289100, Pavir.2NG289200, Pavir.2NG289800, Pavir.2NG289900,
Pavir.2NG290600, Pavir.2NG290800, Pavir.2NG292100, Pavir.2NG292300, Pavir.2NG292700, Pavir.2NG294000, Pavir.2NG294200, Pavir.2NG294700, Pavir.2NG295100, Pavir.2NG295400, Pavir.2NG295500, Pavir.2NG295700, Pavir.2NG297400, Pavir.2NG297500, Pavir.2NG299700, Pavir.2NG299900, Pavir.2NG300800, Pavir.2NG301200, Pavir.2NG304000, Pavir.2NG304400, Pavir.2NG304500, Pavir.2NG305600, Pavir.2NG305700, Pavir.2NG306500, Pavir.2NG306600,
Pavir.2NG307100, Pavir.2NG307300, Pavir.2NG307900, Pavir.2NG308100, Pavir.2NG308500, Pavir.2NG309200, Pavir.2NG309700, Pavir.2NG310700, Pavir.2NG310900, Pavir.2NG311600, Pavir.2NG311900, Pavir.2NG312700, Pavir.2NG313200, Pavir.2NG313300, Pavir.2NG314000, Pavir.2NG314600, Pavir.2NG314800, Pavir.2NG314900, Pavir.2NG315800, Pavir.2NG316100, Pavir.2NG316200, Pavir.2NG318100, Pavir.2NG318400, Pavir.2NG318500, Pavir.2NG319000,
Pavir.2NG319300, Pavir.2NG319800, Pavir.2NG319900, Pavir.2NG320100, Pavir.2NG320300, Pavir.2NG321000, Pavir.2NG321900, Pavir.2NG322400, Pavir.2NG322700, Pavir.2NG323300, Pavir.2NG323500, Pavir.2NG323600, Pavir.2NG323900, Pavir.2NG324100, Pavir.2NG324300, Pavir.2NG324400, Pavir.2NG324900, Pavir.2NG325200, Pavir.2NG325500, Pavir.2NG325600, Pavir.2NG327100, Pavir.2NG327300, Pavir.2NG327700, Pavir.2NG329300, Pavir.2NG330400,
Pavir.2NG330500, Pavir.2NG331000, Pavir.2NG331200, Pavir.2NG331400, Pavir.2NG332100, Pavir.2NG332500, Pavir.2NG333700, Pavir.2NG333800, Pavir.2NG334300, Pavir.2NG335600, Pavir.2NG336200, Pavir.2NG336800, Pavir.2NG336900, Pavir.2NG337400, Pavir.2NG337900, Pavir.2NG338900, Pavir.2NG339400, Pavir.2NG340600, Pavir.2NG341100, Pavir.2NG342100, Pavir.2NG342700, Pavir.2NG346000, Pavir.2NG346300, Pavir.2NG346700, Pavir.2NG346800,
Pavir.2NG347100, Pavir.2NG348200, Pavir.2NG348400, Pavir.2NG348600, Pavir.2NG349100, Pavir.2NG349600, Pavir.2NG349800, Pavir.2NG349900, Pavir.2NG351000, Pavir.2NG351500, Pavir.2NG351700, Pavir.2NG352100, Pavir.2NG352200, Pavir.2NG352400, Pavir.2NG352500, Pavir.2NG352700, Pavir.2NG352900, Pavir.2NG353100, Pavir.2NG353200, Pavir.2NG353700, Pavir.2NG353800, Pavir.2NG354000, Pavir.2NG354200, Pavir.2NG355000, Pavir.2NG355700,
Pavir.2NG355800, Pavir.2NG355900, Pavir.2NG356300, Pavir.2NG356600, Pavir.2NG357600, Pavir.2NG357900, Pavir.2NG359900, Pavir.2NG360300, Pavir.2NG360500, Pavir.2NG360900, Pavir.2NG361100, Pavir.2NG363600, Pavir.2NG364400, Pavir.2NG364500, Pavir.2NG365900, Pavir.2NG366000, Pavir.2NG368600, Pavir.2NG369000, Pavir.2NG369600, Pavir.2NG370500, Pavir.2NG371600, Pavir.2NG371700, Pavir.2NG372300, Pavir.2NG372400, Pavir.2NG372700,
Pavir.2NG372800, Pavir.2NG372900, Pavir.2NG373200, Pavir.2NG374100, Pavir.2NG375500, Pavir.2NG375600, Pavir.2NG375700, Pavir.2NG376900, Pavir.2NG377700, Pavir.2NG378500, Pavir.2NG379200, Pavir.2NG379400, Pavir.2NG379800, Pavir.2NG380600, Pavir.2NG381600, Pavir.2NG382700, Pavir.2NG383100, Pavir.2NG384900, Pavir.2NG385000, Pavir.2NG385300, Pavir.2NG386600, Pavir.2NG387400, Pavir.2NG388500, Pavir.2NG389000, Pavir.2NG389500,
Pavir.2NG389700, Pavir.2NG390400, Pavir.2NG391700, Pavir.2NG391800, Pavir.2NG392100, Pavir.2NG392300, Pavir.2NG392500, Pavir.2NG392600, Pavir.2NG393400, Pavir.2NG393800, Pavir.2NG394100, Pavir.2NG394200, Pavir.2NG394300, Pavir.2NG394400, Pavir.2NG394500, Pavir.2NG394700, Pavir.2NG395100, Pavir.2NG396400, Pavir.2NG396500, Pavir.2NG396700, Pavir.2NG398400, Pavir.2NG398600, Pavir.2NG399600, Pavir.2NG399700, Pavir.2NG401200,
Pavir.2NG401300, Pavir.2NG403000, Pavir.2NG403700, Pavir.2NG404400, Pavir.2NG404800, Pavir.2NG405000, Pavir.2NG405400, Pavir.2NG406100, Pavir.2NG408200, Pavir.2NG408800, Pavir.2NG408900, Pavir.2NG409100, Pavir.2NG409700, Pavir.2NG410000, Pavir.2NG410900, Pavir.2NG411600, Pavir.2NG411800, Pavir.2NG411900, Pavir.2NG412200, Pavir.2NG412700, Pavir.2NG413000, Pavir.2NG413200, Pavir.2NG413400, Pavir.2NG414100, Pavir.2NG414500,
Pavir.2NG414600, Pavir.2NG415300, Pavir.2NG416800, Pavir.2NG417300, Pavir.2NG417600, Pavir.2NG417700, Pavir.2NG417900, Pavir.2NG418400, Pavir.2NG419200, Pavir.2NG419700, Pavir.2NG419900, Pavir.2NG420800, Pavir.2NG420900, Pavir.2NG421000, Pavir.2NG421300, Pavir.2NG421900, Pavir.2NG422000, Pavir.2NG422600, Pavir.2NG423000, Pavir.2NG424300, Pavir.2NG424900, Pavir.2NG426100, Pavir.2NG426500, Pavir.2NG426800, Pavir.2NG428300,
Pavir.2NG428500, Pavir.2NG428900, Pavir.2NG429100, Pavir.2NG429400, Pavir.2NG429700, Pavir.2NG429800, Pavir.2NG430100, Pavir.2NG430200, Pavir.2NG432900, Pavir.2NG433000, Pavir.2NG433900, Pavir.2NG434600, Pavir.2NG437000, Pavir.2NG437300, Pavir.2NG437500, Pavir.2NG438100, Pavir.2NG438200, Pavir.2NG438400, Pavir.2NG439500, Pavir.2NG439800, Pavir.2NG440600, Pavir.2NG441500, Pavir.2NG441600, Pavir.2NG441700, Pavir.2NG441900,
Pavir.2NG442000, Pavir.2NG442200, Pavir.2NG442300, Pavir.2NG442400, Pavir.2NG442900, Pavir.2NG443200, Pavir.2NG444100, Pavir.2NG444700, Pavir.2NG444800, Pavir.2NG445400, Pavir.2NG445500, Pavir.2NG446000, Pavir.2NG446600, Pavir.2NG446700, Pavir.2NG447500, Pavir.2NG447600, Pavir.2NG448100, Pavir.2NG448900, Pavir.2NG449200, Pavir.2NG449400, Pavir.2NG450300, Pavir.2NG450800, Pavir.2NG451200, Pavir.2NG451700, Pavir.2NG452500,
Pavir.2NG452900, Pavir.2NG453400, Pavir.2NG454900, Pavir.2NG455100, Pavir.2NG455300, Pavir.2NG455600, Pavir.2NG455800, Pavir.2NG456200, Pavir.2NG457200, Pavir.2NG458200, Pavir.2NG458700, Pavir.2NG459600, Pavir.2NG460300, Pavir.2NG461200, Pavir.2NG461500, Pavir.2NG462700, Pavir.2NG463300, Pavir.2NG463400, Pavir.2NG464300, Pavir.2NG464400, Pavir.2NG464600, Pavir.2NG464700, Pavir.2NG465300, Pavir.2NG466000, Pavir.2NG466500,
Pavir.2NG467000, Pavir.2NG468100, Pavir.2NG469200, Pavir.2NG469500, Pavir.2NG469600, Pavir.2NG470100, Pavir.2NG470400, Pavir.2NG470500, Pavir.2NG471300, Pavir.2NG471400, Pavir.2NG472400, Pavir.2NG473100, Pavir.2NG473200, Pavir.2NG473300, Pavir.2NG473600, Pavir.2NG473800, Pavir.2NG474100, Pavir.2NG475000, Pavir.2NG475500, Pavir.2NG475600, Pavir.2NG477100, Pavir.2NG477600, Pavir.2NG478000, Pavir.2NG479600, Pavir.2NG480400,
Pavir.2NG480500, Pavir.2NG481300, Pavir.2NG482000, Pavir.2NG482800, Pavir.2NG483100, Pavir.2NG483200, Pavir.2NG483800, Pavir.2NG483900, Pavir.2NG484000, Pavir.2NG484100, Pavir.2NG485300, Pavir.2NG485400, Pavir.2NG485500, Pavir.2NG485600, Pavir.2NG485700, Pavir.2NG486000, Pavir.2NG486400, Pavir.2NG487500, Pavir.2NG487700, Pavir.2NG488100, Pavir.2NG488300, Pavir.2NG488400, Pavir.2NG488700, Pavir.2NG489400, Pavir.2NG489600,
Pavir.2NG489700, Pavir.2NG490200, Pavir.2NG490400, Pavir.2NG490800, Pavir.2NG491700, Pavir.2NG492000, Pavir.2NG492300, Pavir.2NG492900, Pavir.2NG493000, Pavir.2NG493100, Pavir.2NG493200, Pavir.2NG494100, Pavir.2NG494300, Pavir.2NG494700, Pavir.2NG494900, Pavir.2NG495300, Pavir.2NG495700, Pavir.2NG495900, Pavir.2NG496300, Pavir.2NG496400, Pavir.2NG497400, Pavir.2NG497800, Pavir.2NG498800, Pavir.2NG499000, Pavir.2NG499400,
Pavir.2NG500600, Pavir.2NG501000, Pavir.2NG501600, Pavir.2NG501700, Pavir.2NG501800, Pavir.2NG502000, Pavir.2NG503000, Pavir.2NG503700, Pavir.2NG504000, Pavir.2NG504100, Pavir.2NG504200, Pavir.2NG504400, Pavir.2NG504500, Pavir.2NG504800, Pavir.2NG504900, Pavir.2NG505900, Pavir.2NG506300, Pavir.2NG506400, Pavir.2NG506700, Pavir.2NG507600, Pavir.2NG507900, Pavir.2NG508300, Pavir.2NG509800, Pavir.2NG510300, Pavir.2NG510800,
Pavir.2NG511100, Pavir.2NG511200, Pavir.2NG511300, Pavir.2NG511400, Pavir.2NG512000, Pavir.2NG512900, Pavir.2NG513000, Pavir.2NG513500, Pavir.2NG515100, Pavir.2NG515200, Pavir.2NG515800, Pavir.2NG516700, Pavir.2NG516800, Pavir.2NG517200, Pavir.2NG518100, Pavir.2NG518500, Pavir.2NG519200, Pavir.2NG520100, Pavir.2NG520500, Pavir.2NG520600, Pavir.2NG520900, Pavir.2NG522400, Pavir.2NG522500, Pavir.2NG522700, Pavir.2NG522800,
Pavir.2NG522900, Pavir.2NG523000, Pavir.2NG523300, Pavir.2NG523400, Pavir.2NG523700, Pavir.2NG525000, Pavir.2NG525100, Pavir.2NG525900, Pavir.2NG526000, Pavir.2NG526200, Pavir.2NG526600, Pavir.2NG528300, Pavir.2NG528400, Pavir.2NG528500, Pavir.2NG528600, Pavir.2NG530100, Pavir.2NG530200, Pavir.2NG530300, Pavir.2NG530600, Pavir.2NG530900, Pavir.2NG531300, Pavir.2NG532300, Pavir.2NG533000, Pavir.2NG533500, Pavir.2NG533800,
Pavir.2NG534400, Pavir.2NG535700, Pavir.2NG535900, Pavir.2NG537200, Pavir.2NG538300, Pavir.2NG538600, Pavir.2NG539400, Pavir.2NG539900, Pavir.2NG540200, Pavir.2NG540400, Pavir.2NG540500, Pavir.2NG540600, Pavir.2NG540700, Pavir.2NG541400, Pavir.2NG542300, Pavir.2NG542400, Pavir.2NG542700, Pavir.2NG542800, Pavir.2NG542900, Pavir.2NG543000, Pavir.2NG543100, Pavir.2NG543400, Pavir.2NG543500, Pavir.2NG543700, Pavir.2NG543800,
Pavir.2NG544000, Pavir.2NG544200, Pavir.2NG544700, Pavir.2NG546000, Pavir.2NG546600, Pavir.2NG546700, Pavir.2NG547300, Pavir.2NG547500, Pavir.2NG547700, Pavir.2NG547800, Pavir.2NG547900, Pavir.2NG548000, Pavir.2NG548200, Pavir.2NG548600, Pavir.2NG548800, Pavir.2NG548900, Pavir.2NG549200, Pavir.2NG549300, Pavir.2NG550600, Pavir.2NG550900, Pavir.2NG552000, Pavir.2NG552200, Pavir.2NG552300, Pavir.2NG552800, Pavir.2NG552900,
Pavir.2NG553000, Pavir.2NG553200, Pavir.2NG553300, Pavir.2NG553500, Pavir.2NG553700, Pavir.2NG553800, Pavir.2NG554200, Pavir.2NG554300, Pavir.2NG554400, Pavir.2NG554600, Pavir.2NG554800, Pavir.2NG555100, Pavir.2NG555500, Pavir.2NG555900, Pavir.2NG556100, Pavir.2NG556900, Pavir.2NG558600, Pavir.2NG558900, Pavir.2NG559000, Pavir.2NG559700, Pavir.2NG559800, Pavir.2NG560000, Pavir.2NG561000, Pavir.2NG561100, Pavir.2NG562000,
Pavir.2NG564200, Pavir.2NG564700, Pavir.2NG565300, Pavir.2NG565500, Pavir.2NG566000, Pavir.2NG566100, Pavir.2NG566300, Pavir.2NG567800, Pavir.2NG567900, Pavir.2NG568400, Pavir.2NG569100, Pavir.2NG569300, Pavir.2NG569700, Pavir.2NG571900, Pavir.2NG572800, Pavir.2NG572900, Pavir.2NG573300, Pavir.2NG573600, Pavir.2NG573900, Pavir.2NG574200, Pavir.2NG574300, Pavir.2NG574600, Pavir.2NG575100, Pavir.2NG575300, Pavir.2NG576400,
Pavir.2NG577000, Pavir.2NG577300, Pavir.2NG577400, Pavir.2NG577600, Pavir.2NG578300, Pavir.2NG578700, Pavir.2NG579400, Pavir.2NG579500, Pavir.2NG579600, Pavir.2NG579900, Pavir.2NG580500, Pavir.2NG580600, Pavir.2NG580700, Pavir.2NG581700, Pavir.2NG581900, Pavir.2NG582100, Pavir.2NG582500, Pavir.2NG582600, Pavir.2NG582700, Pavir.2NG583000, Pavir.2NG583300, Pavir.2NG583700, Pavir.2NG583800, Pavir.2NG584400, Pavir.2NG584500,
Pavir.2NG584800, Pavir.2NG584900, Pavir.2NG585500, Pavir.2NG585700, Pavir.2NG586600, Pavir.2NG587100, Pavir.2NG587800, Pavir.2NG588400, Pavir.2NG588700, Pavir.2NG588800, Pavir.2NG588900, Pavir.2NG589000, Pavir.2NG589300, Pavir.2NG590400, Pavir.2NG590600, Pavir.2NG590700, Pavir.2NG590900, Pavir.2NG591100, Pavir.2NG591300, Pavir.2NG591800, Pavir.2NG591900, Pavir.2NG592000, Pavir.2NG592700, Pavir.2NG593100, Pavir.2NG593500,
Pavir.2NG593700, Pavir.2NG593800, Pavir.2NG593900, Pavir.2NG594000, Pavir.2NG594200, Pavir.2NG594600, Pavir.2NG594900, Pavir.2NG595000, Pavir.2NG595200, Pavir.2NG595700, Pavir.2NG595900, Pavir.2NG596100, Pavir.2NG596400, Pavir.2NG597000, Pavir.2NG597300, Pavir.2NG597400, Pavir.2NG597600, Pavir.2NG597700, Pavir.2NG597800, Pavir.2NG598100, Pavir.2NG598200, Pavir.2NG598500, Pavir.2NG599100, Pavir.2NG599200, Pavir.2NG599300,
Pavir.2NG600100, Pavir.2NG600400, Pavir.2NG601800, Pavir.2NG602200, Pavir.2NG602400, Pavir.2NG602900, Pavir.2NG603500, Pavir.2NG604700, Pavir.2NG605000, Pavir.2NG605200, Pavir.2NG605300, Pavir.2NG605400, Pavir.2NG606200, Pavir.2NG606700, Pavir.2NG608500, Pavir.2NG608700, Pavir.2NG608800, Pavir.2NG608900, Pavir.2NG610900, Pavir.2NG611200, Pavir.2NG612600, Pavir.2NG612700, Pavir.2NG612800, Pavir.2NG613300, Pavir.2NG613400,
Pavir.2NG613700, Pavir.2NG614200, Pavir.2NG614800, Pavir.2NG614900, Pavir.2NG615300, Pavir.2NG615900, Pavir.2NG616000, Pavir.2NG616100, Pavir.2NG616200, Pavir.2NG617200, Pavir.2NG618800, Pavir.2NG618900, Pavir.2NG619700, Pavir.2NG619900, Pavir.2NG620600, Pavir.2NG620800, Pavir.2NG622000, Pavir.2NG622100, Pavir.2NG622200, Pavir.2NG622700, Pavir.2NG623100, Pavir.2NG623800, Pavir.2NG624000, Pavir.2NG624600, Pavir.2NG624900

Regulon: Pavir.2NG085000 targets
